Primary bile acid biosynthesis in unclassified Fusobacterium (metagenomic species pangenome msp_1861)
Subsystem of Gut microbiome atlas model msp_1861, a genome-scale metabolic model of unclassified Fusobacterium (metagenomic species pangenome msp_1861). It holds 4 reactions.
The model file names no subsystems; reactions are grouped by the subsystem or pathway that their identifiers have in BiGG, VMH, KEGG or MetaCyc, so a group may be only a fragment of its pathway.

1. Taurocholate amidohydrolase, EC 3.5.1.24
   H2O + Taurocholate <-> Taurine + Cholate  (cytosol)

2. chenodeoxycholoyltaurine amidohydrolase, EC 3.5.1.24, 3.5.1.74
   H2O + Taurochenodeoxycholate <-> Taurine + Chenodiol  (cytosol)

3. Glycochenodeoxycholate amidohydrolase, EC 3.5.1.24
   H2O + Glycochenodeoxycholate <-> Glycine + Chenodiol  (cytosol)

4. Glycocholate amidohydrolase, EC 3.5.1.24
   H2O + Glycocholate <-> Glycine + Cholate  (cytosol)